MapMan bin: Lipid metabolism > lipid degradation > fatty acid degradation > auxiliary degradation activities > acyl-CoA thioesterase
Species: Lolium perenne
Database: MapMan bin assignment (PLAZA 5.0)
Identifier: 5.7.3.5.4
Parent bin: Lipid metabolism > lipid degradation > fatty acid degradation > auxiliary degradation activities

Genes assigned to this bin (3):
- V3.Lp_chr2_0G18910
- V3.Lp_chr6_0G12998
- V3.Lp_chr6_0G13012
